One subsystem of EMBL GEMs Hymenobacter terrenus MIMtkLc17, a genome-scale metabolic model of Hymenobacter terrenus MIMtkLc17: 4 reactions and 2 genes.
The model file names no subsystems; reactions are grouped by the subsystem or pathway that their identifiers have in BiGG, VMH, KEGG or MetaCyc, so a group may be only a fragment of its pathway.

1. Aldehyde dehydrogenase  propanal  NAD
   H2O + NAD+ + Propanal → 2 H+ + NADH + Propionate (n-C3:0)  (cytosol)
   Genes: WP_082115902.1 or WP_082116077.1

2. Aldehyde dehydrogenase  aminoacetaldehyde  NAD
   H2O + NAD+ + Aminoacetaldehyde → Glycine + H+ + NADH  (cytosol)
   Genes: WP_082115902.1 or WP_082116077.1

3. Aldehyde dehydrogenase  hexanal  NAD, EC 1.2.1.3, 1.2.1.36, 1.2.1.48
   H2O + NAD+ + Hexanal → 2 H+ + Hexanoate (n-C6:0) + NADH  (cytosol)
   Genes: WP_082115902.1 or WP_082116077.1

4. Inositol catabolic reactions  lumped
   ATP + 2-Inosose → ADP + Dihydroxyacetone phosphate + 2 H+ + Malonate semialdehyde  (cytosol)

Genes: WP_082115902.1, WP_082116077.1

Subsystem: Carbohydrates and related molecules